Organism: Cohnella terricola. Proteins placed by automatic annotation (unreviewed entries).

Member: coproporphyrinogen III oxidase (coproporphyrin-forming) (EC 1.3.3.15). Genes: hemG (FPZ45_10385, A0A559JKM6)
  coproporphyrinogen III + 3 O2 = coproporphyrin III + 3 H2O2 [RHEA:43436]
Member: coproporphyrin ferrochelatase (EC 4.99.1.9). Genes: cpfC (FPZ45_10380, A0A559JKM0)
  Fe-coproporphyrin III + 2 H(+) = coproporphyrin III + Fe(2+) [RHEA:49572]

Pathway: protoheme biosynthesis (porphyrin-containing compound metabolism) in Cohnella terricola.
